IMP biosynthesis via de novo pathway in Aedes albopictus

Class: Purine metabolism. Proteins placed by automatic annotation (unreviewed entries).

Sub-pathway: 5-amino-1-(5-phospho-D-ribosyl)imidazole-4-carboxamide from 5-amino-1-(5-phospho-D-ribosyl)imidazole-4-carboxylate
Step 2 of 2: adenylosuccinate lyase (EC 4.3.2.2). Genes: A0A023ESY0
  N(6)-(1,2-dicarboxyethyl)-AMP = fumarate + AMP [RHEA:16853]
  (2S)-2-[5-amino-1-(5-phospho-beta-D-ribosyl)imidazole-4-carboxamido]succinate = 5-amino-1-(5-phospho-beta-D-ribosyl)imidazole-4-carboxamide + fumarate [RHEA:23920]

Sub-pathway: IMP from 5-formamido-1-(5-phospho-D-ribosyl)imidazole-4-carboxamide
Step 1 of 1: IMP cyclohydrolase (EC 3.5.4.10); phosphoribosylaminoimidazolecarboxamide formyltransferase (EC 2.1.2.3). Genes: A0A023EV17
  IMP + H2O = 5-formamido-1-(5-phospho-D-ribosyl)imidazole-4-carboxamide [RHEA:18445]
  (6R)-10-formyltetrahydrofolate + 5-amino-1-(5-phospho-beta-D-ribosyl)imidazole-4-carboxamide = 5-formamido-1-(5-phospho-D-ribosyl)imidazole-4-carboxamide + (6S)-5,6,7,8-tetrahydrofolate [RHEA:22192]
  10-formyldihydrofolate + 5-amino-1-(5-phospho-beta-D-ribosyl)imidazole-4-carboxamide = 5-formamido-1-(5-phospho-D-ribosyl)imidazole-4-carboxamide + 7,8-dihydrofolate [RHEA:59144]

Sub-pathway: N(1)-(5-phospho-D-ribosyl)glycinamide from 5-phospho-alpha-D-ribose 1-diphosphate
Step 1 of 2: amidophosphoribosyltransferase (EC 2.4.2.14). Genes: A0A023ESR8
  5-phospho-beta-D-ribosylamine + L-glutamate + diphosphate = 5-phospho-alpha-D-ribose 1-diphosphate + L-glutamine + H2O [RHEA:14905]

Not placed at a step:
Other members. Genes: A0A023ERC4, A0A023ES15
